L-serine biosynthesis in Pandoraea horticolens

Class: Amino-acid biosynthesis. Proteins placed by automatic annotation (unreviewed entries).

Sub-pathway: L-serine from 3-phospho-D-glycerate
Step 2 of 3: phosphoserine transaminase (EC 2.6.1.52). Genes: serC (PHO31112_05065, A0A5E4Z712)
  O-phospho-L-serine + 2-oxoglutarate = 3-phosphooxypyruvate + L-glutamate [RHEA:14329]
  4-(phosphooxy)-L-threonine + 2-oxoglutarate = (R)-3-hydroxy-2-oxo-4-phosphooxybutanoate + L-glutamate [RHEA:16573]
Step 3 of 3: phosphoserine phosphatase (EC 3.1.3.3). Genes: serB (PHO31112_03501, A0A5E4WU50)
  O-phospho-L-serine + H2O = L-serine + phosphate [RHEA:21208]
  O-phospho-D-serine + H2O = D-serine + phosphate [RHEA:24873]
